Chorismate biosynthesis in Tersicoccus phoenicis

Class: Metabolic intermediate biosynthesis. Proteins placed by automatic annotation (unreviewed entries).

Sub-pathway: chorismate from D-erythrose 4-phosphate and phosphoenolpyruvate
Step 1 of 7: 3-deoxy-7-phosphoheptulonate synthase (EC 2.5.1.54). Genes: BKD30_08935 (A0A1R1L9Q6)
  D-erythrose 4-phosphate + phosphoenolpyruvate + H2O = 7-phospho-2-dehydro-3-deoxy-D-arabino-heptonate + phosphate [RHEA:14717]
Step 2 of 7: 3-dehydroquinate synthase (EC 4.2.3.4). Genes: aroB (BKD30_05720, A0A1R1LEV7)
  7-phospho-2-dehydro-3-deoxy-D-arabino-heptonate = 3-dehydroquinate + phosphate [RHEA:21968]
Step 3 of 7: 3-dehydroquinate dehydratase (EC 4.2.1.10). Genes: aroQ (BKD30_02565, A0A1R1LJ60)
  3-dehydroquinate = 3-dehydroshikimate + H2O [RHEA:21096]
Step 5 of 7: shikimate kinase (EC 2.7.1.71). Genes: aroK (BKD30_05725, A0A1R1LEW8)
  shikimate + ATP = 3-phosphoshikimate + ADP + H(+) [RHEA:13121]
Step 6 of 7: 3-phosphoshikimate 1-carboxyvinyltransferase (EC 2.5.1.19). Genes: aroA (BKD30_09435, A0A1R1L9F6)
  3-phosphoshikimate + phosphoenolpyruvate = 5-O-(1-carboxyvinyl)-3-phosphoshikimate + phosphate [RHEA:21256]
Step 7 of 7: chorismate synthase (EC 4.2.3.5). Genes: aroC (BKD30_05730, A0A1R1LEZ1)
  5-O-(1-carboxyvinyl)-3-phosphoshikimate = chorismate + phosphate [RHEA:21020]
